Organism: Pan paniscus
Source: Rat Genome Database Pathway Ontology annotations
Evidence codes: ISO sequence orthology

Genes annotated directly (138):
- ERI1 (exoribonuclease 1): ISO PMID:25346433
- RIOK2 (RIO kinase 2): ISO PMID:24424021
- RPL30 (ribosomal protein L30): ISO PMID:23636399
- RPS12 (ribosomal protein S12): ISO PMID:20819938
- RPS27L (ribosomal protein S27 like): ISO PMID:20819938
- RBM28 (RNA binding motif protein 28): ISO PMID:23439679
- RPL24 (ribosomal protein L24): ISO PMID:23636399
- RPL13 (ribosomal protein L13): ISO PMID:23636399
- RPL29 (ribosomal protein L29): ISO PMID:23636399
- RPS28 (ribosomal protein S28): ISO PMID:20819938
- LOC100975318 (small ribosomal subunit protein eS1): ISO PMID:20819938
- RPL4 (ribosomal protein L4): ISO PMID:23636399
- DIS3 (DIS3 exosome endoribonuclease and 3'-5' exoribonuclease): ISO PMID:25346433
- RPL36A (ribosomal protein L36a): ISO PMID:23636399
- SNU13 (small nuclear ribonucleoprotein 13): ISO PMID:22065625
- RPS4Y1 (ribosomal protein S4 Y-linked 1): ISO PMID:20819938
- RPLP1 (ribosomal protein lateral stalk subunit P1): ISO PMID:23636399
- RPL37A (ribosomal protein L37a): ISO PMID:23636399
- RPL9 (ribosomal protein L9): ISO PMID:23636399
- WDR3 (WD repeat domain 3): ISO PMID:24550520
- PES1 (pescadillo ribosomal biogenesis factor 1): ISO PMID:25346433
- RPS15A (ribosomal protein S15a): ISO PMID:20819938
- RPS11 (ribosomal protein S11): ISO PMID:20819938
- RACK1 (receptor for activated C kinase 1): ISO PMID:19373251
- RPL38 (ribosomal protein L38): ISO PMID:23636399
- RPS4X (ribosomal protein S4 X-linked): ISO PMID:20819938
- RPS9 (ribosomal protein S9): ISO PMID:20819938
- PALS2 (protein associated with LIN7 2, MAGUK p55 family member): ISO PMID:25346433
- DKC1 (dyskerin pseudouridine synthase 1): ISO PMID:22065625
- RPS16 (ribosomal protein S16): ISO PMID:20819938
- RPL39 (ribosomal protein L39): ISO PMID:23636399
- XPO1 (exportin 1): ISO PMID:17509569
- RPL18 (ribosomal protein L18): ISO PMID:23636399
- LTV1: ISO PMID:20137954
- CSNK1E (casein kinase 1 epsilon): ISO PMID:24424021
- EIF6 (eukaryotic translation initiation factor 6): ISO PMID:19373251
- RPL23 (ribosomal protein L23): ISO PMID:23636399
- RPS3 (ribosomal protein S3): ISO PMID:20819938
- BOP1 (BOP1 ribosomal biogenesis factor): ISO PMID:23439679
- RPL19 (ribosomal protein L19): ISO PMID:23636399
- DDX24 (DEAD-box helicase 24): ISO PMID:22922795
- RPL26 (ribosomal protein L26): ISO PMID:23636399
- RPL18A (ribosomal protein L18a): ISO PMID:23636399
- RPS25 (ribosomal protein S25): ISO PMID:20819938
- RPS2 (ribosomal protein S2): ISO PMID:20819938
- BMS1: ISO PMID:24550520
- FCF1 (FCF1 rRNA-processing protein): ISO PMID:24550520
- DHX37 (DEAH-box helicase 37): ISO PMID:22922795
- DDX10 (DEAD-box helicase 10): ISO PMID:22922795
- RAN (RAN, member RAS oncogene family): ISO PMID:17509569
- RPL13A (ribosomal protein L13a): ISO PMID:23636399
- RPS19 (ribosomal protein S19): ISO PMID:20819938
- FBL (fibrillarin rRNA 2'-O-methyltransferase): ISO PMID:22065625
- UTP23 (UTP23 small subunit processome component): ISO PMID:24550520
- EXOSC5 (exosome component 5): ISO PMID:24550520
- RPL10A (ribosomal protein L10a): ISO PMID:23636399
- NOP10 (NOP10 ribonucleoprotein): ISO PMID:22065625
- RPS5 (ribosomal protein S5): ISO PMID:20819938
- NOP58 (NOP58 ribonucleoprotein): ISO PMID:22065625
- PDCD11 (programmed cell death 11): ISO PMID:23439679
- RPS27 (ribosomal protein S27): ISO PMID:20819938
- RPL6 (ribosomal protein L6): ISO PMID:23636399
- RPL17 (ribosomal protein L17): ISO PMID:23636399
- XRN2 (5'-3' exoribonuclease 2): ISO PMID:24550520
- RPS17 (ribosomal protein S17): ISO PMID:20819938
- RPS18 (ribosomal protein S18): ISO PMID:20819938
- RCL1 (RNA terminal phosphate cyclase like 1): ISO PMID:24550520
- RRP12 (ribosomal RNA processing 12 homolog): ISO PMID:24424021
- DHX15 (DEAH-box helicase 15): ISO PMID:22922795
- RPL27 (ribosomal protein L27): ISO PMID:23636399
- NOL12 (nucleolar protein 12): ISO PMID:23439679
- RPS21 (ribosomal protein S21): ISO PMID:20819938
- RPSA (ribosomal protein SA): ISO PMID:20819938
- FAU (FAU ubiquitin like and ribosomal protein S30 fusion): ISO PMID:20819938
- RPL37 (ribosomal protein L37): ISO PMID:23636399
- DDX18 (DEAD-box helicase 18): ISO PMID:22922795
- UBA52 (ubiquitin A-52 residue ribosomal protein fusion product 1): ISO PMID:23636399
- RPS13 (ribosomal protein S13): ISO PMID:20819938
- PRKCB (protein kinase C beta): ISO PMID:19373251
- RPLP2 (ribosomal protein lateral stalk subunit P2): ISO PMID:23636399
- RIOK3 (RIO kinase 3): ISO PMID:24424021
- RPS4Y2 (ribosomal protein S4 Y-linked 2): ISO PMID:20819938
- RPL35 (ribosomal protein L35): ISO PMID:23636399
- NOB1 (NIN1 (RPN12) binding protein 1 homolog): ISO PMID:23439679
- IMP3 (IMP U3 small nucleolar ribonucleoprotein 3): ISO PMID:24550520
- XPO5 (exportin 5): ISO PMID:25802992
- RPS26 (ribosomal protein S26): ISO PMID:20819938
- RPL22 (ribosomal protein L22): ISO PMID:23636399
- IMP4 (IMP U3 small nucleolar ribonucleoprotein 4): ISO PMID:24550520
- RPL23A (ribosomal protein L23a): ISO PMID:23636399
- RPL15 (ribosomal protein L15): ISO PMID:23636399
- LOC100972194 (small ribosomal subunit protein eS6): ISO PMID:20819938
- NOP56 (NOP56 ribonucleoprotein): ISO PMID:22065625
- MTREX (Mtr4 exosome RNA helicase): ISO PMID:24550520
- RPL27A (ribosomal protein L27a): ISO PMID:23636399
- LOC100973697 (small ribosomal subunit protein eS10): ISO PMID:20819938
- BYSL (bystin like): ISO PMID:23439679
- RPLP0 (ribosomal protein lateral stalk subunit P0): ISO PMID:23636399
- MDN1 (midasin AAA ATPase 1): ISO PMID:21763358
- RPS8 (ribosomal protein S8): ISO PMID:20819938
- RPL31 (ribosomal protein L31): ISO PMID:23636399
- RPS23 (ribosomal protein S23): ISO PMID:20819938
- RIOK1 (RIO kinase 1): ISO PMID:24424021
- RPL10 (ribosomal protein L10): ISO PMID:23636399
- GAR1 (GAR1 ribonucleoprotein): ISO PMID:22065625
- RPL34 (ribosomal protein L34): ISO PMID:23636399
- NUP88 (nucleoporin 88): ISO PMID:17509569
- EXOSC10 (exosome component 10): ISO PMID:24550520
- PNO1 (partner of NOB1 homolog): ISO PMID:24424021
- RPL3 (ribosomal protein L3): ISO PMID:23636399
- NUP214 (nucleoporin 214): ISO PMID:17509569
- MPHOSPH10 (M-phase phosphoprotein 10): ISO PMID:24550520
- RPL5 (ribosomal protein L5): ISO PMID:23636399
- RPS24 (ribosomal protein S24): ISO PMID:20819938
- RPS14 (ribosomal protein S14): ISO PMID:20819938
- RPL12 (ribosomal protein L12): ISO PMID:23636399
- C1D (C1D nuclear receptor corepressor): ISO PMID:25346433
- LOC129394702 (small ribosomal subunit protein uS19): ISO PMID:20819938
- RPL7 (ribosomal protein L7): ISO PMID:23636399
- RPS29 (ribosomal protein S29): ISO PMID:20819938
- RPL7A (ribosomal protein L7a): ISO PMID:23636399
- RPS20 (ribosomal protein S20): ISO PMID:20819938
- RPL11 (ribosomal protein L11): ISO PMID:23636399
- RPS27A (ribosomal protein S27a): ISO PMID:20819938
- CSNK1D (casein kinase 1 delta): ISO PMID:24424021
- NMD3 (NMD3 ribosome export adaptor): ISO PMID:17509569
- RPL28 (ribosomal protein L28): ISO PMID:23636399
- DDX56 (DEAD-box helicase 56): ISO PMID:22922795
- GNL2 (G protein nucleolar 2): ISO PMID:24240281
- RPL8 (ribosomal protein L8): ISO PMID:23636399
- HEATR1 (HEAT repeat containing 1): ISO PMID:24550520
- RPL21 (ribosomal protein L21): ISO PMID:23636399
- RPL35A (ribosomal protein L35a): ISO PMID:23636399
- RPL36 (ribosomal protein L36): ISO PMID:23636399
- RPS7 (ribosomal protein S7): ISO PMID:20819938
- RPL14 (ribosomal protein L14): ISO PMID:23636399
- NHP2 (NHP2 ribonucleoprotein): ISO PMID:22065625
- RPL32 (ribosomal protein L32): ISO PMID:23636399

Pathway: ribosome biogenesis pathway
The pathway of ribosome biogenesis starts with the transcription of rRNA precursors, and involves the co-transciptional events of pre-rRNA processing and the assembly of pre-ribosomal particles. The maturation of pre-40S and pre-60S particles follows independent routes. Once in the cytoplasm, additional steps yield the mature, translation-competent ribosome. Alterations in the pathway result in specific phenotypes collectively known as ribosomopathies.
Identifier: PW:0001066
Parent terms: part of translation pathway
